EMBL GEMs Flavobacterium branchiophilum FL 15: Lysine biosynthesis
Organism: Flavobacterium branchiophilum FL 15
4 reactions and 3 genes.
The model file names no subsystems; reactions are grouped by the subsystem or pathway that their identifiers have in BiGG, VMH, KEGG or MetaCyc, so a group may be only a fragment of its pathway.

1. Dihydrodipicolinate reductase (NADH) reversible (DHDPRx_r), EC 1.3.1.26
   2,3-Dihydrodipicolinate + H+ + Nicotinamide adenine dinucleotide - reduced ⇌ Nicotinamide adenine dinucleotide + 2,3,4,5-Tetrahydrodipicolinate  (cytosol)
   Genes: WP_014083639.1

2. L-2,3,4,5-tetrahydrodipicolinate N2-acetyltransferase (THPAT), EC 2.3.1.89
   Acetyl-CoA + H2O + 2,3,4,5-Tetrahydrodipicolinate → Coenzyme A + N-Acetyl-L-2-amino-6-oxopimelate  (cytosol)
   Genes: WP_014084112.1

3. E N-acetyl-L,L-diaminopimelate aminotransferase (ADAPAT), EC 2.6.1.-
   L-Glutamate + N-Acetyl-L-2-amino-6-oxopimelate ⇌ 2-Oxoglutarate + N6-Acetyl-LL-2,6-diaminoheptanedioate  (cytosol)
   Genes: WP_014084559.1

4. N-acetyl-L,L-diaminopimelate deacetylase (DAPDA), EC 3.5.1.47
   H2O + N6-Acetyl-LL-2,6-diaminoheptanedioate ⇌ LL-2,6-Diaminoheptanedioate + Acetate  (cytosol)

Genes: WP_014084559.1, WP_014083639.1, WP_014084112.1